MapMan bin: Chromatin organisation > post-translational histone modification > histone acetylation > NuA4 histone acetyltransferase complex > assembly platform > platform component EAF1
Species: Physcomitrium patens
Database: MapMan bin assignment (MapMan store resource 542)
Identifier: 12.3.2.1.2.1
Parent bin: Chromatin organisation > post-translational histone modification > histone acetylation > NuA4 histone acetyltransferase complex > assembly platform

Genes assigned to this bin (6):
- pp3c4_31630v3.1
- pp3c26_13274v3.1
- pp3c26_13463v3.1
- pp3c26_13270v3.1
- pp3c26_13460v3.1
- pp3c7_10800v3.1
